Pathway: ABC transporters - Companilactobacillus zhachilii
KEGG pathway lzh02010
Organism: Companilactobacillus zhachilii (Prokaryotes > Bacteria > Bacilli > Companilactobacillus)
Derived from the reference map by orthology, which does not show that the pathway is active here.
Class: Environmental Information Processing > Membrane transport

Interactions and regulation (reference wiring, genes placed by orthology)
  Orthophosphate is linked to the complex of pstB/D1B17_08960 [pstB] + pstA + pstC + pstS (relation type not given).
  Orthophosphoric monoester is linked to the complex of phnC + D1B17_02660 [phnE]/D1B17_02665 [phnE] + phnD (relation type not given).
  Taurine is linked to the complex of D1B17_12190 [tauB] + D1B17_12200 [tauC] + D1B17_12195 [tauA] (relation type not given).
  Alkanesulfonate is linked to the complex of D1B17_11215 [ssuB] + D1B17_11210 [ssuC] + D1B17_11260 [ssuA] (relation type not given).
  L-Aspartate/L-Glutamate/L-Glutamine is linked to the complex of D1B17_12260 [peb1A] + D1B17_12250 [peb1B]/D1B17_12255 [peb1B] + D1B17_12265 [peb1C] (relation type not given).
  L-Cystine is linked to the complex of D1B17_09505 [tcyC] + D1B17_09500 [tcyB] + D1B17_09495 [tcyA] (relation type not given).
  Bacitracin is linked to the complex of D1B17_09195 [bceA] + D1B17_09190 [bceB] (relation type not given).
  Maltose/Maltodextrin is linked to ugpC (relation type not given).
  Betaine/Choline/L-Proline is linked to the complex of D1B17_01820 [proV] + D1B17_01825 [proW] + D1B17_01830 [proX] (relation type not given).
  Betaine/Choline/L-Proline is linked to the complex of D1B17_04250 [opuA] + D1B17_04255 [opuC] (relation type not given).
  Galactose oligosaccharide/Cyclomaltodextrin/Maltodextrin is linked to ugpC (relation type not given).
  Melibiose/Raffinose/Isomaltotriose is linked to ugpC (relation type not given).
  Mannitol/D-Sorbitol is linked to ugpC (relation type not given).
  D-Methionine is linked to the complex of D1B17_03830 [metN] + D1B17_03835 [metI] + D1B17_03825 [metQ]/D1B17_03840 [metQ]/D1B17_07620 [metQ] (relation type not given).
  Sucrose/Maltose/alpha,alpha-Trehalose is linked to ugpC (relation type not given).
  Oligopeptide is linked to the complex of D1B17_12450 [oppF] + D1B17_12445 [oppD] + D1B17_12440 [oppC] + D1B17_12435 [oppB] + D1B17_12430 [oppA] (relation type not given).
  Cellobiose is linked to ugpC (relation type not given).
  alpha-1,5-L-Arabinobiose/alpha-1,5-L-Arabinotriose/alpha-1,5-L-Arabinotetraose is linked to ugpC (relation type not given).
  Chitobiose is linked to ugpC (relation type not given).
  Manganese is linked to the complex of D1B17_11605 [mntA] + D1B17_11600 [mntB] + D1B17_11595 [mntC] (relation type not given).
  D-Glucose/D-Mannose is linked to ugpC (relation type not given).
  Biotin is linked to the complex of D1B17_02485 [ecfT]/D1B17_04115 [ecfT] + D1B17_02475 [ecfA1] + D1B17_02480 [ecfA2] (relation type not given).
  sn-Glycerol 3-phosphate is linked to the complex of D1B17_05735 [ugpC]/D1B17_10800 [ugpC] + D1B17_05730 [ugpE]/D1B17_10790 [ugpE] + D1B17_05725 [ugpA]/D1B17_10795 [ugpA] + D1B17_10785 [ugpB] (relation type not given).

Genes
  D1B17_12195: taurine ABC transporter substrate-binding protein [K15551]
  D1B17_12200: ABC transporter permease subunit [K15552]
  D1B17_12190: ABC transporter ATP-binding protein [K10831; EC 7.6.2.7]
  D1B17_11260: aliphatic sulfonate ABC transporter substrate-binding protein [K15553]
  D1B17_11210: ABC transporter permease subunit [K15554]
  D1B17_11215: ABC transporter ATP-binding protein [K15555; EC 7.6.2.14]
  D1B17_01830: glycine/betaine ABC transporter [K02002]
  D1B17_01825: proline/glycine betaine ABC transporter permease [K02001]
  D1B17_01820: glycine betaine/L-proline ABC transporter ATP-binding protein [K02000; EC 7.6.2.9]
  D1B17_04255: ABC transporter permease/substrate-binding protein [K05845]
  D1B17_04250: ABC transporter ATP-binding protein [K05847; EC 7.6.2.9]
  ugpC (D1B17_06715): sn-glycerol-3-phosphate ABC transporter ATP-binding protein UgpC [K10112; EC 7.5.2.-]
  D1B17_09865: D-ribose pyranase [K06726; EC 5.4.99.62]
  D1B17_10785: ABC transporter substrate-binding protein [K05813]
  D1B17_05725: sugar ABC transporter permease [K05814]
  D1B17_10795: sugar ABC transporter permease [K05814]
  D1B17_05730: carbohydrate ABC transporter permease [K05815]
  D1B17_10790: carbohydrate ABC transporter permease [K05815]
  D1B17_05735: ABC transporter ATP-binding protein [K05816; EC 7.6.2.10]
  D1B17_10800: ABC transporter ATP-binding protein [K05816; EC 7.6.2.10]
  pstS (D1B17_02725): phosphate ABC transporter substrate-binding protein PstS family protein [K02040]
  pstS (D1B17_08980): phosphate ABC transporter substrate-binding protein PstS family protein [K02040]
  pstC (D1B17_02720): phosphate ABC transporter permease subunit PstC [K02037]
  pstC (D1B17_08975): phosphate ABC transporter permease subunit PstC [K02037]
  pstA (D1B17_02715): phosphate ABC transporter permease PstA [K02038]
  pstA (D1B17_08970): phosphate ABC transporter permease PstA [K02038]
  pstB (D1B17_02710): phosphate ABC transporter ATP-binding protein [K02036; EC 7.3.2.1]
  D1B17_08960: phosphate ABC transporter ATP-binding protein [K02036; EC 7.3.2.1]
  pstB (D1B17_08965): phosphate ABC transporter ATP-binding protein [K02036; EC 7.3.2.1]
  phnD (D1B17_02650): phosphate/phosphite/phosphonate ABC transporter substrate-binding protein [K02044]
  D1B17_02660: phosphate/phosphonate ABC transporter permease [K02042]
  D1B17_02665: ABC transporter permease subunit [K02042]
  phnC (D1B17_02655): phosphonate ABC transporter ATP-binding protein [K02041; EC 7.3.2.2]
  D1B17_12260: glutamate ABC transporter substrate-binding protein [K10039]
  D1B17_12250: amino acid ABC transporter permease [K10040]
  D1B17_12255: amino acid ABC transporter permease [K10040]
  D1B17_12265: amino acid ABC transporter ATP-binding protein [K10041; EC 7.4.2.1]
  D1B17_09495: transporter substrate-binding domain-containing protein [K02424]
  D1B17_09500: amino acid ABC transporter permease [K10009]
  D1B17_09505: amino acid ABC transporter ATP-binding protein [K10010; EC 7.4.2.1]
  D1B17_03825: MetQ/NlpA family ABC transporter substrate-binding protein [K02073]
  D1B17_03840: MetQ/NlpA family ABC transporter substrate-binding protein [K02073]
  D1B17_07620: metal ABC transporter substrate-binding protein [K02073]
  D1B17_03835: ABC transporter permease [K02072]
  D1B17_03830: ATP-binding cassette domain-containing protein [K02071]
  D1B17_12430: peptide ABC transporter substrate-binding protein [K15580]
  D1B17_12435: ABC transporter permease [K15581]
  D1B17_12440: ABC transporter permease [K15582]
  D1B17_12445: ABC transporter ATP-binding protein [K15583]
  D1B17_12450: ABC transporter ATP-binding protein [K10823]
  D1B17_11595: metal ABC transporter substrate-binding protein [K19975]
  D1B17_11600: metal ABC transporter permease [K19976]
  D1B17_11605: metal ABC transporter ATP-binding protein [K19973; EC 7.2.2.5]
  D1B17_02485: energy-coupling factor transporter transmembrane protein EcfT [K16785]
  D1B17_04115: hypothetical protein [K16785]
  D1B17_02475: energy-coupling factor ABC transporter ATP-binding protein [K16786; EC 7.-.-.-]
  D1B17_02480: energy-coupling factor transporter ATPase [K16787; EC 7.-.-.-]
  D1B17_00790: ABC transporter permease [K11051]
  D1B17_00785: ABC transporter ATP-binding protein [K11050]
  D1B17_09190: ABC transporter permease [K11632]
  D1B17_09195: ABC transporter ATP-binding protein [K11631]
  D1B17_04370: ATP-binding cassette domain-containing protein [K18889]
  D1B17_04375: ABC transporter ATP-binding protein [K18890]
  D1B17_02565: ABC transporter ATP-binding protein [K18104; EC 7.6.2.2]
  D1B17_04615: ABC transporter ATP-binding protein [K18887]
  D1B17_04620: ABC transporter ATP-binding protein [K18888]
  cydC (D1B17_00165): thiol reductant ABC exporter subunit CydC [K16012]
  cydD (D1B17_00170): thiol reductant ABC exporter subunit CydD [K16013]
  D1B17_02150: ABC-F family ATP-binding cassette domain-containing protein [K19350]
